Path2Models BMID000000140971: Betalain biosynthesis
Organism: Neurospora crassa (strain ATCC 24698 / 74-OR23-1A / CBS 708.71 / DSM 1257 / FGSC 987)
4 reactions and 4 genes.
The model assigns no subsystems; reactions are grouped by the KEGG pathway of their KEGG reaction, so a group may be only a fragment of its pathway. Arrows are two-way because the pipeline did not curate directions.

- H(+) + S-adenosyl-L-homocysteine + 3-methoxytyramine <-> S-adenosyl-L-methionine + dopamine in the intracellular. S-Adenosyl-L-methionine:catechol O-methyltransferase (EC 2.1.1.6), encoded by NCU07919.
- H(+) + L-dopa zwitterion <-> CO(2) + dopamine in the intracellular. 3,4-Dihydroxy-L-phenylalanine carboxy-lyase (EC 4.1.1.25, 4.1.1.28), encoded by NCU08275.
- dioxygen + 2 L-tyrosine zwitterion <-> 2 L-dopa zwitterion in the intracellular. 1,2-Benzenediol:oxygen oxidoreductase (EC 1.10.3.1, 1.14.18.1), encoded by T [NCU00776] or NCU11382.
- L-dopa zwitterion + dioxygen + L-tyrosine zwitterion <-> L-dopaquinone zwitterion + H2O + L-dopa zwitterion in the intracellular. L-Tyrosine,L-dopa:oxygen oxidoreductase (EC 1.10.3.1, 1.14.18.1), encoded by T [NCU00776] or NCU11382.